Pathway: Homologous recombination - Terasakiella halodenitrificans LRMN1-isolate
KEGG pathway thaf03440
Organism: Terasakiella halodenitrificans LRMN1-isolate (Prokaryotes > Bacteria > Alphaproteobacteria > Rhodospirillales)
Genes are placed on KEGG's reference pathway by orthology. The organism may not use every step.
Only part of this genome's gene assignments is listed here.
Class: Genetic Information Processing > Replication and repair

## Genes
* recG (ACNI26_09155): ATP-dependent DNA helicase RecG [K03655; EC 5.6.2.4]
